Galactose metabolism in Terrapene triunguis

Class: Carbohydrate metabolism. Proteins placed by automatic annotation (unreviewed entries).

Member: aldose 1-epimerase (EC 5.1.3.3). Genes: GALM (A0A674K2N4)
  alpha-D-glucose = beta-D-glucose [RHEA:10264]
  alpha-D-galactose = beta-D-galactose [RHEA:28675]
Member: UDP-glucose--hexose-1-phosphate uridylyltransferase (EC 2.7.7.12). Genes: GALT (A0A674IXH5)
  alpha-D-galactose 1-phosphate + UDP-alpha-D-glucose = alpha-D-glucose 1-phosphate + UDP-alpha-D-galactose [RHEA:13989]
Member: UDP-glucose 4-epimerase (EC 5.1.3.2); UDP-N-acetylglucosamine 4-epimerase (EC 5.1.3.7). Genes: GALE (A0A674JD44)
  UDP-alpha-D-glucose = UDP-alpha-D-galactose [RHEA:22168]
  UDP-N-acetyl-alpha-D-glucosamine = UDP-N-acetyl-alpha-D-galactosamine [RHEA:20517]
